Organism: Chara braunii
Source: MapMan bin assignment (PLAZA 5.0)

Genes assigned to this bin (1):
- CBR_g41644

MapMan bin: Cellular respiration > oxidative phosphorylation > NADH dehydrogenase complex > module Q (electron output) > component NQO6/PSST
Identifier: 2.4.1.2.3
Parent bin: Cellular respiration > oxidative phosphorylation > NADH dehydrogenase complex > module Q (electron output)
